Polyamine metabolism > spermidine biosynthesis > thermospermine synthase
Solanum tuberosum, MapMan bin assignment (PLAZA 5.0)

Identifier: 8.2.4
Parent bin: Polyamine metabolism > spermidine biosynthesis

Genes assigned to this bin (2):
- LOC102595598 (thermospermine synthase ACAULIS5-like)
- PGSC0003DMG400019564
